Chondroitin sulfate biosynthesis in Drymodes brunneopygia

Class: Glycan metabolism. Proteins placed by automatic annotation (unreviewed entries).

Member: protein xylosyltransferase (EC 2.4.2.26). Genes: Xylt1 (DRYBRU_R01686, A0A7L3KB71), Xylt2 (DRYBRU_R05134, A0A7L3KUZ0)
  L-seryl-[protein] + UDP-alpha-D-xylose = 3-O-(beta-D-xylosyl)-L-seryl-[protein] + UDP + H(+) [RHEA:50192]
